Riboflavin metabolism - Acidithiobacillus ferriphilus
KEGG pathway afp00740
Organism: Acidithiobacillus ferriphilus (Prokaryotes > Bacteria > other Pseudomonadota > Acidithiobacillus)
Projected from a reference pathway through KEGG orthologs, so not all of it need apply to this organism.
Class: Metabolism > Metabolism of cofactors and vitamins

Riboflavin biosynthesis, plants and bacteria, GTP => riboflavin/FMN/FAD (module M00125, partly present):
(1) GTP => 2,5-Diamino-6-(5-phospho-D-ribosylamino)pyrimidin-4(3H)-one. GTP + 4 H2O <=> Formate + 2,5-Diamino-6-(5-phospho-D-ribosylamino)pyrimidin-4(3H)-one + 2 Orthophosphate (R00425, EC 3.5.4.25). Catalysed by 3,4-dihydroxy 2-butanone 4-phosphate synthase / GTP cyclohydrolase II: ribB (K1Y48_07790).
(2) 2,5-Diamino-6-(5-phospho-D-ribosylamino)pyrimidin-4(3H)-one => 5-Amino-6-(5'-phosphoribosylamino)uracil. 2,5-Diamino-6-(5-phospho-D-ribosylamino)pyrimidin-4(3H)-one + H2O <=> 5-Amino-6-(5'-phosphoribosylamino)uracil + Ammonia (R03459, EC 3.5.4.26). Catalysed by diaminohydroxyphosphoribosylaminopyrimidine deaminase / 5-amino-6-(5-phosphoribosylamino)uracil reductase: ribD (K1Y48_07780).
(3) 5-Amino-6-(5'-phosphoribosylamino)uracil => 5-Amino-6-(5'-phospho-D-ribitylamino)uracil. 5-Amino-6-(5'-phospho-D-ribitylamino)uracil + NADP+ <=> 5-Amino-6-(5'-phosphoribosylamino)uracil + NADPH + H+ (R03458, EC 1.1.1.193). Catalysed by diaminohydroxyphosphoribosylaminopyrimidine deaminase / 5-amino-6-(5-phosphoribosylamino)uracil reductase: ribD.
(4) 5-Amino-6-(5'-phospho-D-ribitylamino)uracil => 5-Amino-6-(1-D-ribitylamino)uracil. Reaction R07280. No gene is listed for this step.
(5) New starting compound: D-Ribulose 5-phosphate => L-3,4-Dihydroxybutan-2-one 4-phosphate. D-Ribulose 5-phosphate <=> L-3,4-Dihydroxybutan-2-one 4-phosphate + Formate (R07281, EC 4.1.99.12). Catalysed by 3,4-dihydroxy 2-butanone 4-phosphate synthase / GTP cyclohydrolase II: ribB.
(6) 5-Amino-6-(1-D-ribitylamino)uracil + L-3,4-Dihydroxybutan-2-one 4-phosphate => 6,7-Dimethyl-8-(D-ribityl)lumazine. 5-Amino-6-(1-D-ribitylamino)uracil + L-3,4-Dihydroxybutan-2-one 4-phosphate <=> 6,7-Dimethyl-8-(D-ribityl)lumazine + 2 H2O + Orthophosphate (R04457, EC 2.5.1.78). Catalysed by 6,7-dimethyl-8-ribityllumazine synthase: ribE (K1Y48_07795).
(7) 6,7-Dimethyl-8-(D-ribityl)lumazine => Riboflavin. 2 6,7-Dimethyl-8-(D-ribityl)lumazine <=> Riboflavin + 5-Amino-6-(1-D-ribitylamino)uracil (R00066, EC 2.5.1.9). Catalysed by riboflavin synthase: K1Y48_07785.
(8) Riboflavin => FMN. ATP + Riboflavin <=> ADP + FMN (R00549, EC 2.7.1.26). Catalysed by riboflavin kinase / FMN adenylyltransferase: K1Y48_09685.
(9) FMN => FAD. ATP + FMN <=> Diphosphate + FAD (R00161, EC 2.7.7.2). Catalysed by riboflavin kinase / FMN adenylyltransferase: K1Y48_09685.

Further reactions:
  Dimethylallyl phosphate + Reduced FMN => Prenylated FMNH2. Dimethylallyl phosphate + Reduced FMN <=> Prenylated FMNH2 + Orthophosphate (R11225, EC 2.5.1.129). Catalysed by flavin prenyltransferase: K1Y48_01175.

Compounds on the reference map, across all species:
FAD; GTP; FMN; D-Ribulose 5-phosphate; Dimethylallyl diphosphate; Riboflavin; Ribitol; Reduced riboflavin; 5-Amino-6-(5'-phosphoribosylamino)uracil; 2,5-Diamino-6-(5-phospho-D-ribosylamino)pyrimidin-4(3H)-one; FADH2; Prenol; Lumichrome; Reduced FMN; Dimethylbenzimidazole; 6,7-Dimethyl-8-(D-ribityl)lumazine; 5-Amino-6-(5'-phospho-D-ribitylamino)uracil; 5-Amino-6-(1-D-ribitylamino)uracil; 7-Hydroxy-6-methyl-8-ribityllumazine; L-3,4-Dihydroxybutan-2-one 4-phosphate; 2-Amino-5-formylamino-6-(5-phospho-D-ribosylamino)pyrimidin-4(3H)-one; 2,5-Diamino-6-(5-phospho-D-ribitylamino)pyrimidin-4(3H)-one; Dimethylallyl phosphate; Prenylated FMNH2

Related pathways:
  Pentose phosphate pathway; Pentose and glucuronate interconversions; Purine metabolism; Porphyrin metabolism; Terpenoid backbone biosynthesis
